Pathway: Tyrosine metabolism - Aeropyrum pernix
KEGG pathway ape00350
Organism: Aeropyrum pernix (Prokaryotes > Archaea > Thermoproteota > Aeropyrum)
Genes are placed on KEGG's reference pathway by orthology. The organism may not use every step.
Class: Metabolism > Amino acid metabolism

Reactions:
L-Tyrosine <=> 3-(4-Hydroxyphenyl)pyruvate. L-Tyrosine + 2-Oxoglutarate <=> 3-(4-Hydroxyphenyl)pyruvate + L-Glutamate (R00734, EC 2.6.1.1, 2.6.1.9). Catalysed by aspartate aminotransferase: aspC (APE_0674.1), aspC (APE_2248.1); histidinol-phosphate aminotransferase: cobD (APE_2035.1).
L-Tyrosine => Tyramine. L-Tyrosine <=> Tyramine + CO2 (R00736, EC 4.1.1.25). Catalysed by tyrosine decarboxylase / aspartate 1-decarboxylase: APE_0412.
